A KEGG organism pathway
Organism: Capra hircus (goat) (Eukaryotes > Animals > Mammals > Artiodactyla)
Genes are placed on KEGG's reference pathway by orthology. The organism may not use every step.

Interactions and regulation (reference wiring, genes placed by orthology)
MIR145 inhibits EGFR and IRS1.
MIR17 group (MIR17, MIR18A, MIR18B, MIR19A, MIR20A, MIR20B, MIR92B, MIR92A) inhibits PTEN.
MIR221 inhibits CDKN1B.
MIR222 inhibits CDKN1B.
MIRLET7A group (MIRLET7A, MIRLET7D, MIRLET7E, MIRLET7F, MIRLET7G, MIR98, MIRLET7C, MIRLET7B, MIRLET7I) inhibits KRAS, CDK6, CDC25A/CDC25B/CDC25C, HMGA2 and MIR107.
MIR15A group (MIR15A, MIR15B, MIR16A, MIR16B) inhibits CCND1 group (CCND1, CCND2, CCNE1, CCNE2).
MIR10B/MIR10A inhibits HOXD10.
MIR21 inhibits PTEN.
MIR221 inhibits DDIT4 and BMF.
MIR224 inhibits PAK4 and MMP9.
MIR135B/MIR135A inhibits APC2/APC.
MIR21 inhibits PDCD4.
MIR126 inhibits PIK3R2/PIK3R3/PIK3R1.
MIR18A/MIR18B inhibits KRAS.
MIR126 inhibits CRK/CRKL.
MIR1 inhibits HDAC5/HDAC4, FOXP1, PIM1 and MET.
MIR21 inhibits SPRY2.
MIR143 inhibits KRAS, DNMT3A and MAPK7.
MIR126 inhibits PIK3CA/PIK3CD/PIK3CB.
MIR34A/MIR34C/MIR34B inhibits MET.
MIR200A inhibits ZEB1.
MIR221 inhibits PTEN.
MIR222 inhibits PTEN.
MIR29A/MIR29B/MIR29C inhibits DNMT3A.
MIR133A/MIR133B inhibits MCL1 and BCL2L2.
MIR21 inhibits HNRNPK and TP63.
MIR124A inhibits CDK6.
MIR137 inhibits CDK6.
MIR126 inhibits VEGFA.
MIR122 inhibits SLC7A1, CCNG1 and HMOX1.
MIR26A/MIR26B inhibits PTEN.
MIR34A/MIR34C/MIR34B inhibits CDK6.
MIR128 inhibits E2F3.
MIR15A/MIR15B inhibits CCNE1/CCNE2.
MIR7 inhibits EGFR and IRS2.
MIR221 inhibits TIMP3.
MIR222 inhibits TIMP3.
MIR141 inhibits TGFB2.
MIR183 inhibits EZR.
MIR125B inhibits EGFR.
MIR223 inhibits STMN1.
MIRLET7A group inhibits STAT3, MYC, CASP3 and HRAS/KRAS/NRAS.
MIR21 inhibits RECK and TIMP3.
MIR146A/MIR146B inhibits MMP16.
MIR34A/MIR34C/MIR34B inhibits NOTCH1 group (NOTCH1, NOTCH2, NOTCH3, NOTCH4).
MIR128 inhibits BMI1.
MIR200A inhibits BMI1, ZEB2 and ZFPM2.
MIRLET7A group inhibits IGF2BP1 and TRIM71.
MIR10B/MIR10A inhibits RASSF1, MAPK1/MAPK3, PRKCA/PRKCB/PRKCG and GRB2.
MIR29A/MIR29B/MIR29C inhibits PDGFRA.
MIR101 inhibits PLCG1/PLCG2.
MIR20A/MIR20B inhibits E2F1, E2F2 and E2F3.
MIR449A/MIR449C/MIR449B inhibits HDAC2/HDAC1.
MIR101 inhibits EZH2.
MIR23A inhibits GLS2/GLS.
MIR34A/MIR34C/MIR34B inhibits SIRT1.
MIR181B/MIR181C/MIR181D inhibits ATM.
MIR155 inhibits SOCS1.
MIR30B group (MIR30B, MIR30E, MIR30F, MIR30C, MIR30A, MIR30D) inhibits ITGB3 and UBE2I.
MIR214 inhibits PTEN.
MIR23A inhibits MAPK1/MAPK3.
MIR125B inhibits KRAS.
MIR145 inhibits PRKCA/PRKCB/PRKCG.
MIR195 inhibits RAF1, PRKCA/PRKCB/PRKCG, MAP2K1/MAP2K2, MAPK1/MAPK3, SOS2/SOS1 and GRB2.
MIR7 inhibits PRKCA/PRKCB/PRKCG and SHC1.
MIR106A/MIR106B inhibits CDKN1A and E2F1.
MIR15A/MIR15B inhibits BCL2, CCND1 and WNT3/WNT3A.
MIR330 inhibits E2F1.
MIR103 inhibits DICER1.
MIR107 inhibits DICER1.
MIR335 inhibits SOX4 and TNXB group (TNXB, TNC, TNN, TNR).
MIR146A/MIR146B inhibits BRCA1.
MIR20A/MIR20B inhibits CDKN1A.
MIR125B inhibits ERBB2.
MIR103 inhibits RPS6KA5 and PRKCA/PRKCB/PRKCG.
MIR30B group inhibits PRKCA/PRKCB/PRKCG, PLCG1/PLCG2 and PDGFA.
MIR129 inhibits PRKCA/PRKCB/PRKCG, GRB2 and SHC4.
MIR143 inhibits PRKCA/PRKCB/PRKCG, SOS2/SOS1, PDGFB, PDGFRB and RAF1.
MIR21 inhibits TPM1 and SERPINB5.
MIR19A inhibits THBS1.
MIR9 inhibits NFKB1.
MIR199A inhibits IKBKB and PTGS2.
MIR21 inhibits ATM.
MIR30B group inhibits ATM and TP53.
MIR21 inhibits MARCKS and BMPR2.
MIR146A/MIR146B inhibits ROCK1.
MIR451 inhibits ABCB1/102174202 [ABCB1]/106502019 [ABCB1].
MIR345 inhibits ABCC1.
MIR223 inhibits TP53.
MIR10B/MIR10A inhibits ATM and MDM2/MDM4.
MIR125B inhibits 108636541 [CDKN2A] and TP53.
MIR143 inhibits ATM and TP53.
MIR125B inhibits BAK1.
MIR126 inhibits SLC45A3.
MIR17 inhibits VIM.
MIR7 inhibits ABCC1.
MIR221 inhibits ATM and MDM2.
MIR129 inhibits MDM4 and ATM.

Genes
WNT3 (102169703): proto-oncogene Wnt-3 [K00312]
WNT3A (102184049): protein Wnt-3a [K00312]
HMOX1 (100860951): heme oxygenase 1 [K00510; EC 1.14.14.18]
DNMT1 (100861294): DNA (cytosine-5)-methyltransferase 1 isoform X1 [K00558; EC 2.1.1.37]
PIK3CA (102168391): phosphatidylinositol 4,5-bisphosphate 3-kinase catalytic subunit alpha isoform [K00922; EC 2.7.1.153]
PIK3CD (102177551): phosphatidylinositol 4,5-bisphosphate 3-kinase catalytic subunit delta isoform isoform X1 [K00922; EC 2.7.1.153]
PIK3CB (102185042): phosphatidylinositol 4,5-bisphosphate 3-kinase catalytic subunit beta isoform [K00922; EC 2.7.1.153]
PTEN (102185891): phosphatidylinositol 3,4,5-trisphosphate 3-phosphatase and dual-specificity protein phosphatase PTEN isoform X2 [K01110; EC 3.1.3.16, 3.1.3.48, 3.1.3.67]
PLCG1 (102181878): 1-phosphatidylinositol 4,5-bisphosphate phosphodiesterase gamma-1 isoform X1 [K01116; EC 3.1.4.11]
PLAU (102188193): urokinase-type plasminogen activator [K01348; EC 3.4.21.73]
MMP9 (102168469): matrix metalloproteinase-9 precursor [K01403; EC 3.4.24.35]
GLS2 (102188116): glutaminase liver isoform, mitochondrial isoform X1 [K01425; EC 3.5.1.2]
GLS (102188907): glutaminase kidney isoform, mitochondrial isoform X1 [K01425; EC 3.5.1.2]
APC2 (102177435): LOW QUALITY PROTEIN: adenomatous polyposis coli protein 2 [K02085]
APC (102184724): adenomatous polyposis coli protein isoform X1 [K02085]
CDK6 (102180182): cyclin-dependent kinase 6 [K02091; EC 2.7.11.22]
BCL2 (100861254): apoptosis regulator Bcl-2 [K02161]
BCL2L2 (102172159): bcl-2-like protein 2 [K02163]
CASP3 (102177031): caspase-3 [K02187; EC 3.4.22.56]
FZD3 (102178446): frizzled-3 [K02329]
MCL1 (102185798): induced myeloid leukemia cell differentiation protein Mcl-1 [K02539]
NFKB1 (102175660): nuclear factor NF-kappa-B p105 subunit isoform X1 [K02580]
NOTCH1 (102172636): LOW QUALITY PROTEIN: neurogenic locus notch homolog protein 1 [K02599]
PIK3R2 (102170135): phosphatidylinositol 3-kinase regulatory subunit beta isoform X1 [K02649]
PIK3R3 (102179343): phosphatidylinositol 3-kinase regulatory subunit gamma [K02649]
PIK3R1 (102188710): phosphatidylinositol 3-kinase regulatory subunit alpha isoform X1 [K02649]
PRKCA (102180890): protein kinase C alpha type [K02677; EC 2.7.11.13]
HRAS (102186668): GTPase HRas isoform X1 [K02833]
SOS2 (102184154): son of sevenless homolog 2 [K03099]
SOS1 (102185660): son of sevenless homolog 1 isoform X1 [K03099]
PDGFA (102174268): platelet-derived growth factor subunit A isoform X1 [K04359]
EGFR (102172767): epidermal growth factor receptor [K04361; EC 2.7.10.1]
PDGFRA (102174007): platelet-derived growth factor receptor alpha [K04363; EC 2.7.10.1]
GRB2 (102170356): growth factor receptor-bound protein 2 [K04364]
RAF1 (108638619): RAF proto-oncogene serine/threonine-protein kinase [K04366; EC 2.7.11.1]
MAP2K1 (102190520): dual specificity mitogen-activated protein kinase kinase 1 isoform X4 [K04368; EC 2.7.12.2]
MAP2K2 (102175285): dual specificity mitogen-activated protein kinase kinase 2 [K04369; EC 2.7.12.2]
MAPK1 (102186040): mitogen-activated protein kinase 1 [K04371; EC 2.7.11.24]
MAPK3 (102188824): mitogen-activated protein kinase 3 [K04371; EC 2.7.11.24]
MYC (102171262): myc proto-oncogene protein [K04377]
STMN1 (102173139): stathmin [K04381]
CRK (102174330): adapter molecule crk isoform X1 [K04438]
CRKL (102175206): crk-like protein [K04438]
RPS6KA5 (102191054): ribosomal protein S6 kinase alpha-5 isoform X1 [K04445; EC 2.7.11.1]
TP53 (102169621): cellular tumor antigen p53 [K04451]
MAPK7 (102180534): mitogen-activated protein kinase 7 isoform X1 [K04464; EC 2.7.11.24]
EP300 (102187383): histone acetyltransferase p300 isoform X1 [K04498; EC 2.3.1.48]
CREBBP (102187824): CREB-binding protein [K04498; EC 2.3.1.48]
CCND1 (102169650): G1/S-specific cyclin-D1 [K04503]
RHOA (102181169): transforming protein RhoA [K04513]
ROCK1 (102171022): rho-associated protein kinase 1 [K04514; EC 2.7.11.39]
BMPR2 (102173240): bone morphogenetic protein receptor type-2 [K04671; EC 2.7.11.30]
STAT3 (102186154): signal transducer and activator of transcription 3 [K04692]
SOCS1 (106503587): suppressor of cytokine signaling 1 [K04694]
PIM1 (102191659): serine/threonine-protein kinase pim-1 [K04702; EC 2.7.11.1]
ATM (102190803): serine-protein kinase ATM isoform X1 [K04728; EC 2.7.11.1]
ERBB2 (102181989): receptor tyrosine-protein kinase erbB-2 [K05083; EC 2.7.10.1]
ERBB3 (102173448): receptor tyrosine-protein kinase erbB-3 [K05084; EC 2.7.10.1]
PDGFRB (102184426): platelet-derived growth factor receptor beta isoform X1 [K05089; EC 2.7.10.1]
MET (102181186): hepatocyte growth factor receptor isoform X2 [K05099; EC 2.7.10.1]
VEGFA (100860957): vascular endothelial growth factor A isoform 1 precursor [K05448]
EFNA1 (102168502): ephrin-A1 [K05462]
EFNA3 (102177853): ephrin-A3 isoform X1 [K05462]
EFNA4 (102178126): ephrin-A4 isoform X1 [K05462]
EFNA5 (102184717): ephrin-A5 isoform X1 [K05462]
EFNA2 (106502352): ephrin-A2 [K05462]
102174202: multidrug resistance protein 1 [K05658; EC 7.6.2.2]
ABCB1 (102185649): multidrug resistance protein 1 isoform X1 [K05658; EC 7.6.2.2]
106502019: multidrug resistance protein 1 [K05658; EC 7.6.2.2]
ABCC1 (102177770): multidrug resistance-associated protein 1 isoform X1 [K05665; EC 7.6.2.3]
PAK4 (102182530): LOW QUALITY PROTEIN: serine/threonine-protein kinase PAK 4 [K05734; EC 2.7.11.1]
RDX (102168557): radixin isoform X1 [K05762]
PLCG2 (102180337): 1-phosphatidylinositol 4,5-bisphosphate phosphodiesterase gamma-2 [K05859; EC 3.1.4.11]
CDC25B (102179213): M-phase inducer phosphatase 2 isoform X1 [K05866; EC 3.1.3.48]
CDC25C (102187214): M-phase inducer phosphatase 3 isoform X1 [K05867; EC 3.1.3.48]
HDAC2 (102177165): histone deacetylase 2 [K06067; EC 3.5.1.98]
HDAC1 (102187544): histone deacetylase 1 isoform X1 [K06067; EC 3.5.1.98]
TNXB (102174446): tenascin-X isoform X1 [K06252]
TNC (102179198): tenascin isoform X1 [K06252]
TNN (102181229): tenascin-N [K06252]
TNR (102181525): tenascin-R [K06252]
CD44 (102182426): CD44 antigen isoform X1 [K06256]
SHC1 (102170926): SHC-transforming protein 1 isoform X1 [K06279]
ITGA5 (102176587): integrin alpha-5 [K06484]
ITGB3 (102169417): integrin beta-3 [K06493]
ABL1 (102184349): tyrosine-protein kinase ABL1 isoform X1 [K06619; EC 2.7.10.2]
E2F3 (102169535): transcription factor E2F3 isoform X1 [K06620]
108636541: cyclin-dependent kinase inhibitor 2A [K06621]
CDKN1B (102175277): cyclin-dependent kinase inhibitor 1B [K06624]
CDKN1A (102179898): cyclin-dependent kinase inhibitor 1 [K06625]
CCNE1 (102184185): G1/S-specific cyclin-E1 [K06626]
CCNE2 (102185672): G1/S-specific cyclin-E2 [K06626]
MDM2 (102173163): E3 ubiquitin-protein ligase Mdm2 [K06643; EC 2.3.2.27]
CDC25A (102181731): M-phase inducer phosphatase 1 [K06645; EC 3.1.3.48]
IRS2 (108637286): insulin receptor substrate 2 [K07187]
MTOR (100860902): serine/threonine-protein kinase mTOR [K07203; EC 2.7.11.1]
RPTOR (102173122): regulatory-associated protein of mTOR isoform X1 [K07204]
IKBKB (102177406): inhibitor of nuclear factor kappa-B kinase subunit beta isoform X1 [K07209; EC 2.7.11.10]
CYP1B1 (102184252): cytochrome P450 1B1 [K07410; EC 1.14.14.1]
CYP24A1 (102178921): 1,25-dihydroxyvitamin D(3) 24-hydroxylase, mitochondrial isoform X1 [K07436; EC 1.14.15.16]
VIM (102182515): vimentin [K07606]
KRAS (102172519): GTPase KRas isoform X1 [K07827]
NRAS (102187180): GTPase NRas [K07828]
MMP16 (102170337): matrix metalloproteinase-16 [K07996; EC 3.4.24.-]
EZR (102181781): ezrin [K08007]
DDIT4 (102176667): DNA damage-inducible transcript 4 protein [K08270]
ST14 (102187300): suppressor of tumorigenicity 14 protein isoform X1 [K08670; EC 3.4.21.109]
HMGA2 (100860792): high mobility group protein HMGI-C [K09283]
HOXD10 (102179053): homeobox protein Hox-D10 [K09295]
ZEB1 (106502734): zinc finger E-box-binding homeobox 1 isoform X1 [K09299]
E2F2 (102186169): transcription factor E2F2 [K09389]
RASSF1 (102171933): Ras association domain-containing protein 1 [K09850]
MDM4 (102191635): protein Mdm4 isoform X1 [K10127]
SERPINB5 (102178683): serpin B5 [K10139]
CCNG1 (102184904): cyclin-G1 [K10145]
TP63 (102190550): tumor protein 63 isoform X1 [K10149]
CCND2 (102180657): G1/S-specific cyclin-D2 [K10151]
TPM1 (102173472): tropomyosin alpha-1 chain isoform X15 [K10373]
UBE2I (102190482): SUMO-conjugating enzyme UBC9 [K10577]
BRCA1 (102173121): breast cancer type 1 susceptibility protein isoform X3 [K10605; EC 2.3.2.27]
HDAC5 (102180254): histone deacetylase 5 isoform X1 [K11406; EC 3.5.1.98]
HDAC4 (102187736): histone deacetylase 4 isoform X1 [K11406; EC 3.5.1.98]
SIRT1 (102180824): NAD-dependent protein deacetylase sirtuin-1 [K11411; EC 2.3.1.286]
EZH2 (102190101): histone-lysine N-methyltransferase EZH2 isoform X1 [K11430; EC 2.1.1.356]
BMI1 (102191809): polycomb complex protein BMI-1 [K11459]
DICER1 (102175335): endoribonuclease Dicer [K11592; EC 3.1.26.-]
PTGS2 (100860905): prostaglandin G/H synthase 2 [K11987; EC 1.14.99.1]
TRIM71 (102171555): E3 ubiquitin-protein ligase TRIM71 [K12035; EC 2.3.2.27]
MARCKS (108636721): myristoylated alanine-rich C-kinase substrate [K12561]
HNRNPK (100861302): heterogeneous nuclear ribonucleoprotein K [K12886]
TGFB2 (100861228): transforming growth factor beta-2 isoform X1 [K13376]
SLC7A1 (102187237): solute carrier family 7 (cationic amino acid transporter), member 1 [K13863]
BAK1 (102170562): bcl-2 homologous antagonist/killer [K14021]
SLC45A3 (102182991): solute carrier family 45, member 3 [K15379]
IRS1 (102184858): insulin receptor substrate 1 [K16172]
BCL2L11 (102171716): bcl-2-like protein 11 isoform X1 [K16341]
THBS1 (100860971): thrombospondin-1 isoform X1 [K16857]
MIR21 (104795770): microRNA 21 [K16863]
MIR10B (104795711): microRNA 10 [K16864]
MIR10A (104796563): microRNA 10 [K16864]
PDCD4 (100861341): programmed cell death protein 4 [K16865]
TIMP3 (102190027): metalloproteinase inhibitor 3 [K16866]
MIR133A (104795725): microRNA 133 [K16970]
MIR133B (104797240): microRNA 133 [K16970]
MIR1 (104795705): microRNA 1 [K16972]
MIR206 (104797253): microRNA 206 [K16973]
MIR145 (104795733): microRNA 145 [K16974]
MIR9 (104795867): microRNA 9 [K16977]
MIR126 (104795718): microRNA 126 [K16978]
MIRLET7A (104795700): microRNA let-7 [K16980]
MIRLET7D (104795701): microRNA let-7 [K16980]
MIRLET7E (104795702): microRNA let-7 [K16980]
MIRLET7F (104795703): microRNA let-7 [K16980]
MIRLET7G (104795704): microRNA let-7 [K16980]
MIR98 (104795868): microRNA let-7 [K16980]
MIRLET7C (104796561): microRNA let-7 [K16980]
MIRLET7B (104797232): microRNA let-7 [K16980]
MIRLET7I (104797233): microRNA let-7 [K16980]
MIR34A (104795813): microRNA 34 [K16982]
MIR34C (104795814): microRNA 34 [K16982]
MIR34B (104797268): microRNA 34 [K16982]
MIR26A (104795789): microRNA 26 [K16984]
MIR26B (104795790): microRNA 26 [K16984]
MIR15A (104796266): microRNA 15 [K16986]
MIR15B (104797245): microRNA 15 [K16986]
MIR16A (104795742): microRNA 16 [K16988]
MIR16B (104795743): microRNA 16 [K16988]
MIR103 (104795707): microRNA 103 [K16989]
MIR125B (104795717): microRNA 125 [K16993]
MIR29A (104795793): microRNA 29 [K16995]
MIR29B (104795794): microRNA 29 [K16995]
MIR29C (104797262): microRNA 29 [K16995]
MIR223 (104797256): microRNA 223 [K17001]
MIR17 (104795744): microRNA 17 [K17002]
MIR18A (104795752): microRNA 18 [K17003]
MIR18B (104795753): microRNA 18 [K17003]
MIR19A (104795762): microRNA 19 [K17005]
MIR20A (104795768): microRNA 20 [K17006]
MIR20B (104795769): microRNA 20 [K17006]
MIR92B (104795866): microRNA 92 [K17008]
MIR92A (104796583): microRNA 92 [K17008]
MIR155 (104795741): microRNA 155 [K17009]
MIR221 (104795774): microRNA 221 [K17010]
MIR222 (104795775): microRNA 222 [K17011]
MIR146A (104795735): microRNA 146 [K17012]
MIR146B (104796566): microRNA 146 [K17012]
MIR200A (104797252): microRNA 200 [K17015]
MIR141 (104795731): microRNA 141 [K17018]
MIR122 (104796264): microRNA 122 [K17020]
MIR143 (104795732): microRNA 143 [K17023]
MIR150 (104795738): microRNA 150 [K17024]
MIR181B (104795745): microRNA 181 [K17025]
MIR181C (104795746): microRNA 181 [K17025]
MIR181D (104795747): microRNA 181 [K17025]
MIR195 (104797250): microRNA 195 [K17029]
MIR335 (104795807): microRNA 335 [K17033]
MIR106A (104795709): microRNA 106 [K17034]
MIR106B (104795710): microRNA 106 [K17034]
MIR363 (104795816): microRNA 363 [K17036]
MIR25 (104797260): chi-miR-25-5p [K17038]
MIR100 (104795706): microRNA 100 [K17041]
MIR224 (104796571): microRNA 224 [K17042]
MIR30B (104795797): microRNA 30 [K17110]
MIR30E (104795798): microRNA 30 [K17110]
MIR30F (104795799): microRNA 30 [K17110]
MIR30C (104796269): microRNA 30 [K17110]
MIR30A (104796574): microRNA 30 [K17110]
MIR30D (104797263): microRNA 30 [K17110]
MIR27A (104795791): microRNA 27 [K17112]
MIR27B (104796573): microRNA 27 [K17112]
MIR96 (104796273): microRNA 96 [K17114]
MIR183 (104797247): microRNA 183 [K17116]
MIR199A (104795760): microRNA 199 [K17118]
MIR124A (104795716): microRNA 124 [K17126]
MIR101 (104796562): microRNA 101 [K17129]
MIR128 (104797238): microRNA 128 [K17130]
MIR192 (104795755): microRNA 192 [K17131]
MIR342 (104795810): microRNA 342 [K17132]
MIR483 (104795841): microRNA 483 [K17137]
MIR135B (104795728): microRNA 135 [K17144]
MIR135A (104796265): microRNA 135 [K17144]
MIR214 (104797418): microRNA 214 [K17151]
MIR324 (104795802): microRNA 324 [K17152]
MIR23A (104796268): microRNA 23 [K17165]
MIR215 (104797254): microRNA 215 [K17167]
MIR451 (104795839): microRNA 451 [K17172]
MIR7 (104796582): microRNA 7 [K17365]
MIR28 (104797261): microRNA 28 [K17366]
MIR99A (104795869): microRNA 99 [K17367]
MIR99B (104797286): microRNA 99 [K17367]
MIR129 (104795721): microRNA 129 [K17368]
MIR137 (104795729): microRNA 137 [K17369]
MIR194 (104795757): microRNA 194 [K17371]
MIR330 (104795805): microRNA 330 [K17373]
MIR345 (104796270): microRNA 345 [K17375]
MIR423 (104797274): microRNA 423 [K17376]
MIR449A (104795837): microRNA 449 [K17377]
MIR449C (104795838): microRNA 449 [K17377]
MIR449B (104796579): microRNA 449 [K17377]
MIR494 (104795845): microRNA 494 [K17378]
SPRY2 (102188779): protein sprouty homolog 2 [K17383]
PDGFB (102184232): platelet-derived growth factor subunit B isoform X2 [K17386]
KIF23 (102174210): kinesin-like protein KIF23 isoform X1 [K17387]
102187109: sororin isoform X1 [K17390]
IGF2BP1 (102190637): insulin-like growth factor 2 mRNA-binding protein 1 isoform X1 [K17391]
MIR107 (104797235): microRNA 107 [K17396]
DNMT3A (102190884): DNA (cytosine-5)-methyltransferase 3A isoform X1 [K17398; EC 2.1.1.37]
ZFPM2 (102168365): zinc finger protein ZFPM2 [K17442]
SHC4 (102179773): SHC-transforming protein 4 isoform X1 [K17449]
E2F1 (102173018): transcription factor E2F1 [K17454]
BMF (100860972): Bcl-2-modifying factor [K17460]
RECK (102181951): reversion-inducing-cysteine-rich protein with kazal motifs [K17461]
PRKCE (102169016): protein kinase C epsilon type isoform X1 [K18050; EC 2.7.11.13]
PRKCB (102172114): protein kinase C beta type isoform X2 [K19662; EC 2.7.11.13]
PRKCG (102175984): protein kinase C gamma type [K19663; EC 2.7.11.13]
NOTCH2 (102177020): neurogenic locus notch homolog protein 2 [K20994]
NOTCH3 (102189202): neurogenic locus notch homolog protein 3 isoform X1 [K20995]
NOTCH4 (102173344): neurogenic locus notch homolog protein 4 isoform X1 [K20996]
FSCN1 (102179537): fascin [K23551]
ZEB2 (102190273): zinc finger E-box-binding homeobox 2 isoform X1 [K23560]
SOX4 (108633488): transcription factor SOX-4 isoform X1 [K23581]
FOXP1 (102171383): forkhead box protein P1 isoform X1 [K23582]

This pathway is MicroRNAs in cancer - Capra hircus (goat).
KEGG pathway chx05206
Class: Human Diseases > Cancer: overview

MicroRNA (miRNA) is a cluster of small non-encoding RNA molecules of 21 - 23 nucleotides in length, which controls gene expression post-transcriptionally either via the degradation of target mRNAs or the inhibition of protein translation. Using high-throughput profiling, dysregulation of miRNAs has been widely observed in different stages of cancer. The upregulation (overexpression) of specific miRNAs could lead to the repression of tumor suppressor gene expression, and conversely the downregulation of specific miRNAs could result in an increase of oncogene expression; both these situations induce subsequent malignant effects on cell proliferation, differentiation, and apoptosis that lead to tumor growth and progress. The miRNA signatures of cancer observed in various studies differ significantly. These inconsistencies occur due to the differences in the study populations and methodologies used. This pathway map shows the summarized results from various studies in 9 cancers, each of which is presented in a review article.
